Aromatic Compound degradation in Altererythrobacter epoxidivorans CGMCC 1 7731
Subsystem of EMBL GEMs Altererythrobacter epoxidivorans CGMCC 1 7731, a genome-scale metabolic model of Altererythrobacter epoxidivorans CGMCC 1 7731. It holds 6 reactions.
The model file names no subsystems; reactions are grouped by the subsystem or pathway that their identifiers have in BiGG, VMH, KEGG or MetaCyc, so a group may be only a fragment of its pathway.

- FADH2 + E-Phenylitaconyl-CoA -> FAD + Benzylsuccinyl-CoA in the cytosol. Benzylsuccinyl-CoA dehydrogenase, no gene assigned.
- Succinyl-CoA + Benzylsuccinate <-> Succinate + Benzylsuccinyl-CoA in the cytosol. Benzylsuccinate CoA-transferase (EC 2.8.3.15), no gene assigned.
- Fumarate + Toluene <-> Benzylsuccinate in the cytosol. Benzylsuccinate synthase (EC 4.1.99.11), no gene assigned.
- P-Cresol [periplasm] <-> P-Cresol [extracellular space]. P-cresol transport vis diffusion (extra-organism to periplasm), no gene assigned.
- H2O + E-Phenylitaconyl-CoA <-> (Hydroxymethylphenyl)succinyl-CoA in the cytosol. Phenylitaconyl-CoA hydratase (EC 4.2.1.-), no gene assigned.
- NAD+ + (Hydroxymethylphenyl)succinyl-CoA <-> H+ + NADH + O-Succinylbenzoyl-CoA in the cytosol. 2-[hydroxy(phenyl)methyl]-succinyl-CoA dehydrogenase, no gene assigned.